Fluorobenzoate degradation - Mycobacterium canettii CIPT 140070017
KEGG pathway mcz00364
Organism: Mycobacterium canettii CIPT 140070017 (Prokaryotes > Bacteria > Actinomycetota > Mycobacterium)
Genes are placed on KEGG's reference pathway by orthology. The organism may not use every step.
Class: Metabolism > Xenobiotics biodegradation and metabolism

[Reactions]
  5-Fluoromuconolactone => 2-Maleylacetate. 5-Fluoromuconolactone + H2O <=> 2-Maleylacetate + Hydrofluoric acid (R08120, EC 3.1.1.45). Catalysed by carboxymethylenebutenolidase: BN45_50350.
  4-Fluoromuconolactone => 2-Maleylacetate. 4-Fluoromuconolactone + H2O <=> 2-Maleylacetate + Hydrofluoric acid (R08121, EC 3.1.1.45). Catalysed by carboxymethylenebutenolidase: BN45_50350.
